Heme O biosynthesis in Nitrosotalea devaniterrae

Class: Porphyrin-containing compound metabolism. Proteins placed by automatic annotation (unreviewed entries).

Sub-pathway: heme O from protoheme
Step 1 of 1: heme o synthase (EC 2.5.1.141). Genes: ctaB (NDEV_1210, A0A128A3P4), ctaB (NDEV_1955, A0A128A5W9)
  heme b + (2E,6E)-farnesyl diphosphate + H2O = Fe(II)-heme o + diphosphate [RHEA:28070]
